7-cyano-7-deazaguanine biosynthesis in Pelagicoccus albus

Class: Purine metabolism. Proteins placed by automatic annotation (unreviewed entries).

Member: 6-carboxytetrahydropterin synthase (EC 4.1.2.50). Genes: H5P27_04465 (A0A7X1B473)
  7,8-dihydroneopterin 3'-triphosphate + H2O = 6-carboxy-5,6,7,8-tetrahydropterin + triphosphate + acetaldehyde + 2 H(+) [RHEA:27966]
Member: 7-carboxy-7-deazaguanine synthase (EC 4.3.99.3). Genes: queE (H5P27_04470, A0A7X1B6A2)
  6-carboxy-5,6,7,8-tetrahydropterin + H(+) = 7-carboxy-7-carbaguanine + NH4(+) [RHEA:27974]
Member: 7-cyano-7-deazaguanine synthase (EC 6.3.4.20). Genes: queC (H5P27_04460, A0A7X1B471)
  7-carboxy-7-carbaguanine + NH4(+) + 2 ATP = 7-cyano-7-carbaguanine + 2 AMP + 2 diphosphate + 2 H(+) [RHEA:27982]
